Protein modification > cysteine disulfide formation > endoplasmic reticulum > protein disulfide isomerase (PDI-L)
Cenchrus purpureus, MapMan bin assignment (PLAZA 5.0)

Identifier: 18.12.1.4
Parent bin: Protein modification > cysteine disulfide formation > endoplasmic reticulum

Genes assigned to this bin (6):
GWHGAORA061709, GWHGAORA064101, GWHGAORA011040, GWHGAORA042592, GWHGAORA017230, GWHGAORA059410
